MapMan bin: Enzyme classification > EC_1 oxidoreductases > EC_1.5 oxidoreductase acting on CH-NH group of donor
Species: Vaccinium macrocarpon
Database: MapMan bin assignment (PLAZA 5.0)
Identifier: 50.1.5
Parent bin: Enzyme classification > EC_1 oxidoreductases

Genes assigned to this bin (2):
- vmacro12815
- vmacro17230
